# Purine metabolism - Fibrobacter succinogenes
KEGG pathway fsu00230
Organism: Fibrobacter succinogenes (Prokaryotes > Bacteria > Fibrobacterota > Fibrobacter)
The steps and any description are KEGG's general ones. This genome's genes are matched to them by orthology.
Class: Metabolism > Nucleotide metabolism

Guanine ribonucleotide biosynthesis, IMP => GDP,GTP (module M00050, complete in this genome)
1. IMP => Xanthosine 5'-phosphate. IMP + NAD+ + H2O <=> Xanthosine 5'-phosphate + NADH + H+ (R01130, EC 1.1.1.205). Catalysed by IMP dehydrogenase: Fisuc_2452.
2. Xanthosine 5'-phosphate => GMP. ATP + Xanthosine 5'-phosphate + Ammonia <=> AMP + Diphosphate + GMP (R01230, EC 6.3.5.2). Catalysed by GMP synthase (glutamine-hydrolysing): Fisuc_2984. Alternatively: ATP + Xanthosine 5'-phosphate + L-Glutamine + H2O <=> AMP + Diphosphate + GMP + L-Glutamate (R01231, EC 6.3.5.2). Catalysed by GMP synthase (glutamine-hydrolysing): Fisuc_2984.
3. GMP <=> GDP. ATP + GMP <=> ADP + GDP (R00332, EC 2.7.4.8). Catalysed by guanylate kinase: Fisuc_0403.
4. GDP <=> GTP. ATP + GDP <=> ADP + GTP (R00330, EC 2.7.4.6). Catalysed by nucleoside-diphosphate kinase: Fisuc_2491.

Adenine ribonucleotide biosynthesis, IMP => ADP,ATP (module M00049, complete in this genome)
1. IMP => N6-(1,2-Dicarboxyethyl)-AMP. GTP + IMP + L-Aspartate <=> GDP + Orthophosphate + N6-(1,2-Dicarboxyethyl)-AMP (R01135, EC 6.3.4.4). Catalysed by adenylosuccinate synthase: Fisuc_1627.
2. N6-(1,2-Dicarboxyethyl)-AMP => AMP. N6-(1,2-Dicarboxyethyl)-AMP <=> Fumarate + AMP (R01083, EC 4.3.2.2). Catalysed by adenylosuccinate lyase: Fisuc_2854.
3. AMP <=> ADP. ATP + AMP <=> 2 ADP (R00127, EC 2.7.4.3). Catalysed by adenylate kinase: Fisuc_2640.
4. ADP <=> ATP. ATP + NDP <=> ADP + Nucleoside triphosphate (R00331, EC 2.7.4.6). Catalysed by nucleoside-diphosphate kinase: Fisuc_2491.

De novo purine biosynthesis, PRPP + glutamine => IMP (module M00048, partly present)
1. 5-Phospho-alpha-D-ribose 1-diphosphate + L-Glutamine => 5-Phosphoribosylamine. 5-Phosphoribosylamine + Diphosphate + L-Glutamate <=> L-Glutamine + 5-Phospho-alpha-D-ribose 1-diphosphate + H2O (R01072, EC 2.4.2.14). Catalysed by amidophosphoribosyltransferase: Fisuc_0707, Fisuc_0051.
2. 5-Phosphoribosylamine => 5'-Phosphoribosylglycinamide. ATP + 5-Phosphoribosylamine + Glycine <=> ADP + Orthophosphate + 5'-Phosphoribosylglycinamide (R04144, EC 6.3.4.13). Catalysed by phosphoribosylamine---glycine ligase: Fisuc_1872.
3. 5'-Phosphoribosylglycinamide => 5'-Phosphoribosyl-N-formylglycinamide. 10-Formyltetrahydrofolate + 5'-Phosphoribosylglycinamide <=> Tetrahydrofolate + 5'-Phosphoribosyl-N-formylglycinamide (R04325, EC 2.1.2.2). Catalysed by phosphoribosylglycinamide formyltransferase 1: Fisuc_2706. Alternatively: Formate + ATP + 5'-Phosphoribosylglycinamide <=> ADP + Orthophosphate + 5'-Phosphoribosyl-N-formylglycinamide (R06974, EC 6.3.1.21). Catalysed by phosphoribosylglycinamide formyltransferase 2: Fisuc_0556.
4. 5'-Phosphoribosyl-N-formylglycinamide => 2-(Formamido)-N1-(5'-phosphoribosyl)acetamidine. ATP + 5'-Phosphoribosyl-N-formylglycinamide + L-Glutamine + H2O <=> ADP + Orthophosphate + 2-(Formamido)-N1-(5'-phosphoribosyl)acetamidine + L-Glutamate (R04463, EC 6.3.5.3). Catalysed by phosphoribosylformylglycinamidine synthase: Fisuc_3090.
5. 2-(Formamido)-N1-(5'-phosphoribosyl)acetamidine => Aminoimidazole ribotide. ATP + 2-(Formamido)-N1-(5'-phosphoribosyl)acetamidine <=> ADP + Orthophosphate + Aminoimidazole ribotide (R04208, EC 6.3.3.1). Catalysed by phosphoribosylformylglycinamidine cyclo-ligase: Fisuc_1472.
6. Aminoimidazole ribotide => 5-Carboxyamino-1-(5-phospho-D-ribosyl)imidazole. Reaction R07404. No gene is listed for this step.
7. 5-Carboxyamino-1-(5-phospho-D-ribosyl)imidazole <=> 1-(5-Phospho-D-ribosyl)-5-amino-4-imidazolecarboxylate (R07405, EC 5.4.99.18). Catalysed by 5-(carboxyamino)imidazole ribonucleotide mutase: Fisuc_1873.
8. 1-(5-Phospho-D-ribosyl)-5-amino-4-imidazolecarboxylate <=> 1-(5'-Phosphoribosyl)-5-amino-4-(N-succinocarboxamide)-imidazole. ATP + 1-(5-Phospho-D-ribosyl)-5-amino-4-imidazolecarboxylate + L-Aspartate <=> ADP + Orthophosphate + 1-(5'-Phosphoribosyl)-5-amino-4-(N-succinocarboxamide)-imidazole (R04591, EC 6.3.2.6). Catalysed by phosphoribosylaminoimidazole-succinocarboxamide synthase: Fisuc_0211.
9. 1-(5'-Phosphoribosyl)-5-amino-4-(N-succinocarboxamide)-imidazole <=> 1-(5'-Phosphoribosyl)-5-amino-4-imidazolecarboxamide. 1-(5'-Phosphoribosyl)-5-amino-4-(N-succinocarboxamide)-imidazole <=> Fumarate + 1-(5'-Phosphoribosyl)-5-amino-4-imidazolecarboxamide (R04559, EC 4.3.2.2). Catalysed by adenylosuccinate lyase: Fisuc_2854.
10. 1-(5'-Phosphoribosyl)-5-amino-4-imidazolecarboxamide => 1-(5'-Phosphoribosyl)-5-formamido-4-imidazolecarboxamide. 10-Formyltetrahydrofolate + 1-(5'-Phosphoribosyl)-5-amino-4-imidazolecarboxamide <=> Tetrahydrofolate + 1-(5'-Phosphoribosyl)-5-formamido-4-imidazolecarboxamide (R04560, EC 2.1.2.3). Catalysed by phosphoribosylaminoimidazolecarboxamide formyltransferase / IMP cyclohydrolase: Fisuc_2872.
11. 1-(5'-Phosphoribosyl)-5-formamido-4-imidazolecarboxamide <=> IMP. IMP + H2O <=> 1-(5'-Phosphoribosyl)-5-formamido-4-imidazolecarboxamide (R01127, EC 3.5.4.10). Catalysed by phosphoribosylaminoimidazolecarboxamide formyltransferase / IMP cyclohydrolase: Fisuc_2872; IMP cyclohydrolase: Fisuc_2868.

Guanine ribonucleotide degradation, GMP => Urate (module M00959, partly present)
1. GMP => Guanosine. GMP + H2O <=> Guanosine + Orthophosphate (R01227, EC 3.1.3.5). Catalysed by 5'/3'-nucleotidase: Fisuc_0364; 5'-nucleotidase / UDP-sugar diphosphatase: Fisuc_2853.
2. Guanosine <=> Guanine. Reaction R02147. No gene is listed for this step.
3. Guanine => Xanthine. Guanine + H2O <=> Xanthine + Ammonia (R01676, EC 3.5.4.3). Catalysed by guanine deaminase: Fisuc_2567.
4. Xanthine => Urate. Reaction R02103 or R02107. No gene is listed for this step.

Further reactions
IMP => Inosine. IMP + H2O <=> Inosine + Orthophosphate (R01126, EC 3.1.3.5). Catalysed by 5'/3'-nucleotidase: Fisuc_0364; 5'-nucleotidase / UDP-sugar diphosphatase: Fisuc_2853.
AMP => Adenosine. AMP + H2O <=> Adenosine + Orthophosphate (R00183, EC 3.1.3.5). Catalysed by 5'/3'-nucleotidase: Fisuc_0364; 5'-nucleotidase / UDP-sugar diphosphatase: Fisuc_2853.
D-Ribose 5-phosphate => 5-Phospho-alpha-D-ribose 1-diphosphate. ATP + D-Ribose 5-phosphate <=> AMP + 5-Phospho-alpha-D-ribose 1-diphosphate (R01049, EC 2.7.6.1). Catalysed by ribose-phosphate pyrophosphokinase: Fisuc_1260.
1-(5'-Phosphoribosyl)-5-amino-4-imidazolecarboxamide <=> 5-Amino-4-imidazolecarboxyamide. 1-(5'-Phosphoribosyl)-5-amino-4-imidazolecarboxamide + Diphosphate <=> 5-Amino-4-imidazolecarboxyamide + 5-Phospho-alpha-D-ribose 1-diphosphate (R04378, EC 2.4.2.7). Catalysed by adenine phosphoribosyltransferase: Fisuc_2998.
Hypoxanthine => IMP. IMP + Diphosphate <=> Hypoxanthine + 5-Phospho-alpha-D-ribose 1-diphosphate (R01132, EC 2.4.2.8). Catalysed by hypoxanthine phosphoribosyltransferase: Fisuc_0732.
dAMP <=> dADP. ATP + dAMP <=> ADP + dADP (R01547, EC 2.7.4.3). Catalysed by adenylate kinase: Fisuc_2640.
dADP <=> dATP. ATP + dADP <=> ADP + dATP (R01137, EC 2.7.4.6). Catalysed by nucleoside-diphosphate kinase: Fisuc_2491.
dAMP <=> Deoxyadenosine. dAMP + H2O <=> Deoxyadenosine + Orthophosphate (R02088, EC 3.1.3.5). Catalysed by 5'/3'-nucleotidase: Fisuc_0364; 5'-nucleotidase / UDP-sugar diphosphatase: Fisuc_2853.
AMP <=> Adenine. AMP + Diphosphate <=> Adenine + 5-Phospho-alpha-D-ribose 1-diphosphate (R00190, EC 2.4.2.7). Catalysed by adenine phosphoribosyltransferase: Fisuc_2998.
Xanthine => Xanthosine 5'-phosphate. Xanthosine 5'-phosphate + Diphosphate <=> Xanthine + 5-Phospho-alpha-D-ribose 1-diphosphate (R02142, EC 2.4.2.22, 2.4.2.8). Catalysed by hypoxanthine phosphoribosyltransferase: Fisuc_0732; xanthine phosphoribosyltransferase: Fisuc_1663.
Xanthosine 5'-phosphate => Xanthosine. Xanthosine 5'-phosphate + H2O <=> Xanthosine + Orthophosphate (R02719, EC 3.1.3.5). Catalysed by 5'/3'-nucleotidase: Fisuc_0364; 5'-nucleotidase / UDP-sugar diphosphatase: Fisuc_2853.
ATP => 3',5'-Cyclic AMP. ATP <=> 3',5'-Cyclic AMP + Diphosphate (R00089, EC 4.6.1.1). Catalysed by adenylate cyclase: Fisuc_2432.
3',5'-Cyclic AMP => AMP. 3',5'-Cyclic AMP + H2O <=> AMP (R00191, EC 3.1.4.53). Catalysed by 3',5'-cyclic-AMP phosphodiesterase: Fisuc_1441.
ATP => dATP. ATP + Formate <=> dATP + CO2 + H2O (R11634, EC 1.1.98.6). Catalysed by ribonucleoside-triphosphate reductase (formate): Fisuc_0090, Fisuc_2160.
Guanine => GMP. GMP + Diphosphate <=> Guanine + 5-Phospho-alpha-D-ribose 1-diphosphate (R01229, EC 2.4.2.22, 2.4.2.8). Catalysed by hypoxanthine phosphoribosyltransferase: Fisuc_0732; xanthine phosphoribosyltransferase: Fisuc_1663.
dGDP <=> dGTP. ATP + dGDP <=> ADP + dGTP (R01857, EC 2.7.4.6). Catalysed by nucleoside-diphosphate kinase: Fisuc_2491.
dGTP => dGMP. dGTP + H2O <=> dGMP + Diphosphate (R01855, EC 3.6.1.-). Catalysed by XTP/dITP diphosphohydrolase: Fisuc_2570.
dGMP <=> Deoxyguanosine. dGMP + H2O <=> Deoxyguanosine + Orthophosphate (R01968, EC 3.1.3.5). Catalysed by 5'/3'-nucleotidase: Fisuc_0364; 5'-nucleotidase / UDP-sugar diphosphatase: Fisuc_2853.
dGMP <=> dGDP. ATP + dGMP <=> ADP + dGDP (R02090, EC 2.7.4.8). Catalysed by guanylate kinase: Fisuc_0403.
N6-Succino-2-amino-2'-deoxyadenylate => dZMP. N6-Succino-2-amino-2'-deoxyadenylate <=> dZMP + Fumarate (R12851, EC 4.3.2.2). Catalysed by adenylosuccinate lyase: Fisuc_2854.
dZMP => dZDP. dZMP + ATP <=> dZDP + ADP (R12852, EC 2.7.4.8). Catalysed by guanylate kinase: Fisuc_0403.
dZDP => dZTP. dZDP + ATP <=> dZTP + ADP (R12853, EC 2.7.4.6). Catalysed by nucleoside-diphosphate kinase: Fisuc_2491.
dGTP => Deoxyguanosine. dGTP + H2O <=> Deoxyguanosine + Triphosphate (R01856, EC 3.1.5.1). Catalysed by dGTPase: Fisuc_1158, Fisuc_2513.
GTP => Guanosine 3'-diphosphate 5'-triphosphate. ATP + GTP <=> AMP + Guanosine 3'-diphosphate 5'-triphosphate (R00429, EC 2.7.6.5). Catalysed by GTP diphosphokinase / guanosine-3',5'-bis(diphosphate) 3'-diphosphatase: Fisuc_2347; GTP pyrophosphokinase: Fisuc_1201.
Guanosine 3'-diphosphate 5'-triphosphate <=> Guanosine 3',5'-bis(diphosphate). Guanosine 3'-diphosphate 5'-triphosphate + H2O <=> Guanosine 3',5'-bis(diphosphate) + Orthophosphate (R03409, EC 3.6.1.11, 3.6.1.40). Catalysed by exopolyphosphatase / guanosine-5'-triphosphate,3'-diphosphate pyrophosphatase: Fisuc_2176.
Guanosine 3',5'-bis(diphosphate) <=> GDP. Guanosine 3',5'-bis(diphosphate) + H2O <=> GDP + Diphosphate (R00336, EC 3.1.7.2). Catalysed by GTP diphosphokinase / guanosine-3',5'-bis(diphosphate) 3'-diphosphatase: Fisuc_2347; guanosine-3',5'-bis(diphosphate) 3'-pyrophosphohydrolase: Fisuc_1202.
GTP => 3',5'-Cyclic GMP. GTP <=> 3',5'-Cyclic GMP + Diphosphate (R00434, EC 4.6.1.1). Catalysed by adenylate cyclase: Fisuc_2432.
GTP => dGTP. GTP + Formate <=> dGTP + CO2 + H2O (R11633, EC 1.1.98.6). Catalysed by ribonucleoside-triphosphate reductase (formate): Fisuc_0090, Fisuc_2160.
IDP <=> ITP. ATP + IDP <=> ADP + ITP (R00722, EC 2.7.4.6). Catalysed by nucleoside-diphosphate kinase: Fisuc_2491.
ITP => IMP. ITP + H2O <=> IMP + Diphosphate (R00720, EC 3.6.1.66). Catalysed by XTP/dITP diphosphohydrolase: Fisuc_2570.
ADP-ribose => D-Ribose 5-phosphate. ADP-ribose + H2O <=> AMP + D-Ribose 5-phosphate (R01054, EC 3.6.1.13, 3.6.1.-). Catalysed by ADP-ribose diphosphatase: Fisuc_1970.
ADP-ribose => alpha-D-Ribose 1-phosphate. ADP-ribose + H2O <=> alpha-D-Ribose 1-phosphate + AMP (R01885, EC 3.6.1.21). Catalysed by ADP-sugar diphosphatase: Fisuc_2291.
XTP => Xanthosine 5'-phosphate. XTP + H2O <=> Xanthosine 5'-phosphate + Diphosphate (R02720, EC 3.6.1.66). Catalysed by XTP/dITP diphosphohydrolase: Fisuc_2570.
dIDP <=> dITP. ATP + dIDP <=> ADP + dITP (R03530, EC 2.7.4.6). Catalysed by nucleoside-diphosphate kinase: Fisuc_2491.
dITP => 2'-Deoxyinosine 5'-phosphate. dITP + H2O <=> 2'-Deoxyinosine 5'-phosphate + Diphosphate (R03531, EC 3.6.1.66). Catalysed by XTP/dITP diphosphohydrolase: Fisuc_2570.
3'-AMP => Adenosine. 3'-AMP + H2O <=> Adenosine + Orthophosphate (R01562, EC 3.1.3.6). Catalysed by 5'/3'-nucleotidase: Fisuc_0364.
Guanosine 3'-phosphate => Guanosine. Guanosine 3'-phosphate + H2O <=> Guanosine + Orthophosphate (R02148, EC 3.1.3.6). Catalysed by 5'/3'-nucleotidase: Fisuc_0364.
Sulfate => Adenylyl sulfate. ATP + Sulfate <=> Diphosphate + Adenylyl sulfate (R00529, EC 2.7.7.4). Catalysed by sulfate adenylyltransferase subunit 1: Fisuc_0147; sulfate adenylyltransferase subunit 2: Fisuc_0146.

Modules complete in this genome
Adenine ribonucleotide biosynthesis, IMP => ADP,ATP (M00049)
Guanine ribonucleotide biosynthesis, IMP => GDP,GTP (M00050)
PRPP biosynthesis, ribose-5P => PRPP (M00005)
